EMBL GEMs Butyrivibrio hungatei NK4A153: Alanine and Aspartate Metabolism
Organism: Butyrivibrio hungatei NK4A153
8 reactions and 9 genes.
The model file names no subsystems; reactions are grouped by the subsystem or pathway that their identifiers have in BiGG, VMH, KEGG or MetaCyc, so a group may be only a fragment of its pathway.

1. Alanine racemase (ALAR), EC 5.1.1.1
   L-Alanine <=> D-Alanine  (cytosol)
   Genes: WP_081670711.1

2. L-alanine transaminase (ALATA_L), EC 2.6.1.2
   2-Oxoglutarate + L-Alanine <=> L-Glutamate + Pyruvate  (cytosol)
   Genes: WP_026656381.1

3. Aspartate transaminase (ASPTA), EC 2.6.1.1
   2-Oxoglutarate + L-Aspartate <=> L-Glutamate + Oxaloacetate  (cytosol)
   Genes: WP_026654068.1

4. Aspartate semialdehyde dehydrogenase  irreversible (ASADi), EC 1.2.1.11
   4-Phospho-L-aspartate + H+ + NADPH => L-Aspartate 4-semialdehyde + NADP+ + Phosphate  (cytosol)
   Genes: WP_026654448.1

5. L-asparaginase (ASNN), EC 3.5.1.38
   L-Asparagine + H2O => L-Aspartate + Ammonium  (cytosol)
   Genes: WP_026655659.1

6. Asparagine synthase (glutamine-hydrolysing) (ASNS1), EC 6.3.5.4
   L-Aspartate + ATP + L-Glutamine + H2O => AMP + L-Asparagine + L-Glutamate + H+ + Diphosphate  (cytosol)
   Genes: WP_027208706.1 or WP_027209162.1

7. Asparagine synthetase (ASNS2), EC 6.3.1.1
   L-Aspartate + ATP + Ammonium => AMP + L-Asparagine + H+ + Diphosphate  (cytosol)
   Genes: WP_026654075.1

8. L-aspartate oxidase (ASPO1), EC 1.4.3.2
   L-Aspartate + H2O + O2 => Hydrogen peroxide + Ammonium + Oxaloacetate  (cytosol)
   Genes: WP_026656049.1

Genes: WP_081670711.1, WP_026656381.1, WP_026654448.1, WP_026655659.1, WP_027208706.1, WP_027209162.1, WP_026654075.1, WP_026656049.1, WP_026654068.1